# ORGLA03G0246300 targets

Organism: Oryza glaberrima
Source: PlantRegMap

Genes with the motif in their promoter (409):
EPlOGLG00000030197, ORGLA04G0270800, EPlOGLG00000014262, EPlOGLG00000040415, ORGLA10G0163700, EPlOGLG00000037791, ORGLA01G0360300, EPlOGLG00000027187, ORGLA05G0214600, ORGLA01G0077200, EPlOGLG00000023162, EPlOGLG00000003074, ORGLA12G0095500, EPlOGLG00000037166, ORGLA03G0358900, EPlOGLG00000012699, EPlOGLG00000021288, ORGLA03G0388400, EPlOGLG00000007871, ORGLA04G0223600, EPlOGLG00000007730, EPlOGLG00000029157, EPlOGLG00000021936, EPlOGLG00000018430, EPlOGLG00000027562,
EPlOGLG00000028622, EPlOGLG00000036539, EPlOGLG00000025865, EPlOGLG00000027309, ORGLA07G0013600, EPlOGLG00000009726, ORGLA01G0228100, EPlOGLG00000001031, EPlOGLG00000040215, ORGLA02G0295900, ORGLA05G0013600, ORGLA10G0109300, EPlOGLG00000020560, ORGLA05G0206300, EPlOGLG00000017242, ORGLA06G0268300, ORGLA08G0047000, EPlOGLG00000031094, EPlOGLG00000015990, EPlOGLG00000022188, ORGLA10G0158300, EPlOGLG00000020446, ORGLA01G0215300, EPlOGLG00000031265, ORGLA01G0111800,
EPlOGLG00000031699, EPlOGLG00000020107, EPlOGLG00000031147, EPlOGLG00000015638, ORGLA12G0149100, EPlOGLG00000037408, ORGLA11G0190700, EPlOGLG00000030600, EPlOGLG00000021427, EPlOGLG00000001801, EPlOGLG00000029098, EPlOGLG00000028425, EPlOGLG00000026352, EPlOGLG00000006623, ORGLA06G0129900, ORGLA06G0165000, EPlOGLG00000003906, EPlOGLG00000012316, ORGLA04G0123100, EPlOGLG00000036910, EPlOGLG00000031711, EPlOGLG00000029466, EPlOGLG00000038891, EPlOGLG00000015979, EPlOGLG00000017066,
EPlOGLG00000030116, EPlOGLG00000027761, ORGLA07G0107200, EPlOGLG00000007482, ORGLA10G0059500, ORGLA01G0228000, ORGLA03G0143500, ORGLA01G0228200, ORGLA03G0248700, EPlOGLG00000028216, EPlOGLG00000010590, ORGLA05G0233300, EPlOGLG00000023336, EPlOGLG00000012005, EPlOGLG00000011785, EPlOGLG00000037252, ORGLA06G0093600, ORGLA08G0007200, ORGLA05G0104600, ORGLA05G0233200, EPlOGLG00000034904, ORGLA09G0042000, ORGLA01G0304700, EPlOGLG00000017263, EPlOGLG00000010935,
ORGLA05G0202800, EPlOGLG00000037546, ORGLA01G0189500, ORGLA01G0272500, ORGLA06G0078000, EPlOGLG00000020480, EPlOGLG00000038083, ORGLA08G0230500, EPlOGLG00000020944, ORGLA03G0127500, ORGLA02G0066100, ORGLA03G0265400, EPlOGLG00000027134, EPlOGLG00000017031, ORGLA07G0115200, ORGLA08G0092700, EPlOGLG00000002514, EPlOGLG00000016422, EPlOGLG00000010589, ORGLA04G0078000, EPlOGLG00000001223, EPlOGLG00000028991, EPlOGLG00000031046, ORGLA05G0133300, EPlOGLG00000038964,
EPlOGLG00000000901, ORGLA06G0077000, EPlOGLG00000033352, ORGLA01G0366800, EPlOGLG00000012253, EPlOGLG00000032011, EPlOGLG00000040684, ORGLA06G0262400, EPlOGLG00000011464, EPlOGLG00000018410, ORGLA03G0062900, ORGLA01G0033000, ORGLA06G0234300, EPlOGLG00000034831, EPlOGLG00000020815, ORGLA05G0237100, EPlOGLG00000032682, ORGLA04G0030300, ORGLA01G0057800, EPlOGLG00000018909, EPlOGLG00000025383, EPlOGLG00000029151, ORGLA03G0313800, ORGLA09G0128900, ORGLA11G0195400,
ORGLA02G0181700, ORGLA06G0005500, EPlOGLG00000031278, EPlOGLG00000023730, EPlOGLG00000027276, EPlOGLG00000026029, ORGLA06G0024200, ORGLA02G0305600, EPlOGLG00000017391, EPlOGLG00000007701, EPlOGLG00000008089, ORGLA07G0083800, ORGLA01G0139800, EPlOGLG00000029010, ORGLA12G0161200, ORGLA12G0014500, EPlOGLG00000026126, ORGLA06G0018400, ORGLA05G0083500, ORGLA06G0226600, EPlOGLG00000036155, EPlOGLG00000027490, EPlOGLG00000016994, ORGLA01G0194800, EPlOGLG00000016229,
EPlOGLG00000021706, ORGLA01G0183700, ORGLA02G0296200, ORGLA11G0065900, EPlOGLG00000011534, EPlOGLG00000031153, ORGLA11G0183700, EPlOGLG00000021794, EPlOGLG00000036537, ORGLA04G0282100, EPlOGLG00000018408, EPlOGLG00000030143, ORGLA12G0082600, ORGLA07G0240600, EPlOGLG00000035136, ORGLA01G0265900, EPlOGLG00000017318, EPlOGLG00000009679, ORGLA02G0323500, EPlOGLG00000033710, EPlOGLG00000037754, EPlOGLG00000039173, EPlOGLG00000023204, ORGLA01G0175600, EPlOGLG00000002237,
ORGLA03G0201200, EPlOGLG00000001608, ORGLA05G0070500, ORGLA01G0384300, ORGLA12G0057500, ORGLA07G0143900, ORGLA03G0324400, ORGLA06G0206500, ORGLA01G0150700, EPlOGLG00000036853, ORGLA08G0207000, EPlOGLG00000028629, EPlOGLG00000025433, EPlOGLG00000008141, EPlOGLG00000025970, EPlOGLG00000012860, ORGLA01G0033100, ORGLA08G0056200, ORGLA12G0019700, EPlOGLG00000018248, ORGLA07G0218700, ORGLA07G0020800, ORGLA03G0358100, EPlOGLG00000038747, ORGLA02G0211000,
EPlOGLG00000012634, EPlOGLG00000013569, EPlOGLG00000004341, EPlOGLG00000030363, ORGLA01G0187600, EPlOGLG00000033309, EPlOGLG00000027397, EPlOGLG00000017377, EPlOGLG00000008968, EPlOGLG00000032526, EPlOGLG00000010133, ORGLA08G0043200, EPlOGLG00000033517, EPlOGLG00000039245, EPlOGLG00000037409, ORGLA08G0007100, EPlOGLG00000033931, ORGLA06G0042000, EPlOGLG00000012310, EPlOGLG00000040508, ORGLA02G0266700, EPlOGLG00000003003, ORGLA03G0031900, EPlOGLG00000010627, ORGLA11G0015700,
ORGLA08G0087100, EPlOGLG00000037959, ORGLA02G0228500, ORGLA03G0241200, ORGLA06G0011600, ORGLA12G0015300, ORGLA06G0279500, EPlOGLG00000006948, ORGLA06G0301800, ORGLA02G0311200, EPlOGLG00000025246, EPlOGLG00000033780, ORGLA03G0323900, ORGLA12G0077100, EPlOGLG00000034303, ORGLA08G0195900, EPlOGLG00000029656, ORGLA01G0278400, ORGLA07G0251100, ORGLA06G0103400, ORGLA11G0221500, EPlOGLG00000003855, ORGLA01G0194100, ORGLA10G0117700, ORGLA11G0027600,
ORGLA02G0064700, ORGLA06G0226500, EPlOGLG00000025215, ORGLA03G0023800, ORGLA01G0080700, EPlOGLG00000039768, ORGLA09G0173800, EPlOGLG00000006077, ORGLA03G0276100, ORGLA11G0066400, ORGLA01G0168900, ORGLA09G0183100, ORGLA03G0341300, EPlOGLG00000019863, EPlOGLG00000035457, EPlOGLG00000022304, ORGLA05G0179500, ORGLA05G0143900, ORGLA02G0093100, ORGLA12G0012100, EPlOGLG00000021449, EPlOGLG00000039609, ORGLA05G0233800, ORGLA01G0123100, ORGLA07G0185400,
ORGLA07G0060300, EPlOGLG00000005021, EPlOGLG00000031170, ORGLA06G0288400, EPlOGLG00000005223, EPlOGLG00000010172, EPlOGLG00000005759, EPlOGLG00000024178, ORGLA03G0171300, ORGLA09G0046800, ORGLA03G0395600, EPlOGLG00000028215, ORGLA03G0087100, ORGLA04G0144200, EPlOGLG00000017319, EPlOGLG00000009144, EPlOGLG00000005863, ORGLA07G0064600, EPlOGLG00000004330, EPlOGLG00000021021, EPlOGLG00000009731, EPlOGLG00000040180, EPlOGLG00000005641, EPlOGLG00000039404, ORGLA05G0119100,
ORGLA03G0309500, EPlOGLG00000025858, ORGLA12G0024000, ORGLA10G0088500, ORGLA02G0095400, ORGLA07G0010500, ORGLA11G0208300, ORGLA09G0040300, ORGLA04G0090100, EPlOGLG00000014517, EPlOGLG00000016952, ORGLA09G0150000, EPlOGLG00000030832, ORGLA01G0351000, ORGLA02G0170900, EPlOGLG00000007453, ORGLA06G0076100, EPlOGLG00000016383, EPlOGLG00000020590, EPlOGLG00000032126, EPlOGLG00000007691, ORGLA04G0166700, ORGLA02G0311100, EPlOGLG00000034161, EPlOGLG00000017918,
ORGLA01G0267400, EPlOGLG00000013431, ORGLA03G0171500, ORGLA03G0189600, ORGLA04G0236000, ORGLA09G0177900, EPlOGLG00000020442, EPlOGLG00000002615, EPlOGLG00000033035, ORGLA03G0368100, ORGLA01G0379600, EPlOGLG00000013562, EPlOGLG00000032236, ORGLA04G0030500, ORGLA08G0042100, EPlOGLG00000028507, EPlOGLG00000028329, EPlOGLG00000020076, ORGLA11G0107200, ORGLA04G0090500, ORGLA05G0173800, ORGLA04G0231600, EPlOGLG00000003749, ORGLA01G0315300, EPlOGLG00000028057,
ORGLA04G0041100, EPlOGLG00000025775, EPlOGLG00000000978, ORGLA12G0186300, EPlOGLG00000004273, EPlOGLG00000016366, EPlOGLG00000020113, ORGLA06G0292200, EPlOGLG00000032257, ORGLA01G0070800, EPlOGLG00000002109, EPlOGLG00000025232, ORGLA09G0165600, ORGLA02G0284600, EPlOGLG00000000774, EPlOGLG00000017065, EPlOGLG00000018047, ORGLA09G0025600, ORGLA09G0049000, ORGLA02G0079000, ORGLA01G0187900, EPlOGLG00000028312, ORGLA08G0087500, ORGLA02G0290800, EPlOGLG00000027687,
ORGLA06G0145500, ORGLA06G0123600, ORGLA07G0158000, EPlOGLG00000028779, EPlOGLG00000012698, ORGLA07G0021100, ORGLA10G0015900, EPlOGLG00000038683, EPlOGLG00000038208
